MapMan bin: RNA biosynthesis > RNA polymerase II-dependent transcription > transcription co-activation > MEDIATOR complex > middle module > component MED31
Species: Carpinus fangiana
Database: MapMan bin assignment (PLAZA 5.0)
Identifier: 15.3.4.4.2.6
Parent bin: RNA biosynthesis > RNA polymerase II-dependent transcription > transcription co-activation > MEDIATOR complex > middle module

Genes assigned to this bin (1):
- Cfa025999
